EMBL GEMs Actinomadura mexicana DSM 44485: Starch and sucrose metabolism
Organism: Actinomadura mexicana DSM 44485
4 reactions and 6 genes.
The model file names no subsystems; reactions are grouped by the subsystem or pathway that their identifiers have in BiGG, VMH, KEGG or MetaCyc, so a group may be only a fragment of its pathway.

1. Beta-glucosidase, EC 3.2.1.74
   H2O + Cellobiose => 2 D-Glucose  (cytosol)
   Genes: WP_089312411.1 or WP_089316230.1

2. Beta-glucoside kinase
   ATP + H2O + Cellobiose => ADP + D-Glucose 6-phosphate + D-Glucose + H+  (cytosol)
   Genes: WP_089316270.1

3. Alpha glucosidase, EC 3.2.1.20
   H2O + Maltose => 2 D-Glucose  (cytosol)
   Genes: WP_089309713.1 or WP_089313632.1

4. Maltose phosphorylase, EC 2.4.1.8
   Maltose + Phosphate => D-Glucose + Beta D Glucose 1 phosphate  (cytosol)
   Genes: WP_089312186.1

Genes: WP_089312411.1, WP_089316230.1, WP_089316270.1, WP_089309713.1, WP_089313632.1, WP_089312186.1